Gut microbiome atlas model msp_0702: Galactose metabolism
Organism: unclassified Barnesiellaceae (metagenomic species pangenome msp_0702)
18 reactions.
The model file names no subsystems; reactions are grouped by the subsystem or pathway that their identifiers have in BiGG, VMH, KEGG or MetaCyc, so a group may be only a fragment of its pathway.

- UDP-glucose ⇌ UDP-galactose in the cytosol. UDPglucose 4-epimerase (EC 5.1.3.2), no gene assigned.
- UDP-galactose ⇌ UDP-D-galacto-1,4-furanose in the cytosol. UDP-D-galactopyranose furanomutase (EC 5.4.99.9), no gene assigned.
- H2O + Galactosylglycerol → Glycerol + Galactose in the cytosol. Galactosylglycerol galactohydrolase (EC 3.2.1.22), no gene assigned.
- ATP + Galactose → ADP + D-Galactose 1-phosphate in the cytosol. ATP:D-galactose 1-phosphotransferase (EC 2.7.1.6), no gene assigned.
- H2O + Galactinol → Galactose + L-Inositol in the cytosol. 1-alpha-D-Galactosyl-myo-inositol galactohydrolase (EC 3.2.1.22), no gene assigned.
- H2O + Epimelibiose → Galactose + D-Mannose in the cytosol. Epimelibiose galactohydrolase (EC 3.2.1.22), no gene assigned.
- H2O + Melibiitol → Galactose + Sorbitol in the cytosol. Melibiitol galactohydrolase (EC 3.2.1.22), no gene assigned.
- ATP + D-Tagatose 6-phosphate → ADP + D-Tagatose 1,6-biphosphate in the cytosol. ATP:D-tagatose-6-phosphate 1-phosphotransferase (EC 2.7.1.11, 2.7.1.144, 2.7.1.145, 2.7.1.56), no gene assigned.
- ITP + D-Tagatose 6-phosphate ⇌ IDP + D-Tagatose 1,6-biphosphate in the cytosol. ITP:D-Tagatose 6-phosphate 1-phosphotransferase (EC 2.7.1.11), no gene assigned.
- CTP + D-Tagatose 6-phosphate → CDP + D-Tagatose 1,6-biphosphate in the cytosol. CTP:D-Tagatose 6-phosphate 1-phosphotransferase (EC 2.7.1.11), no gene assigned.
- UTP + D-Tagatose 6-phosphate → UDP + D-Tagatose 1,6-biphosphate in the cytosol. UTP:D-Tagatose 6-phosphate 1-phosphotransferase (EC 2.7.1.11), no gene assigned.
- H2O + Stachyose → Galactose + Melitose in the cytosol. a-galactosidase (stachyose) (EC 3.2.1.22), no gene assigned.
- H2O + Melitose → Sucrose + Galactose in the cytosol. Raffinose galactohydrolase (EC 3.2.1.22), no gene assigned.
- H2O + Sucrose → D-Glucose + D-Fructose in the cytosol. alpha-D-Glucoside glucohydrolase (EC 3.2.1.20, 3.2.1.26, 3.2.1.48), no gene assigned.
- H2O + Melitose → D-Fructose + Melibiose in the cytosol. Raffinose fructohydrolase (EC 3.2.1.26), no gene assigned.
- H2O + Melibiose → D-Glucose + Galactose in the cytosol. alpha-D-Glucoside glucohydrolase (EC 3.2.1.20, 3.2.1.22), no gene assigned.
- H2O + Stachyose → D-Fructose + Manninotriose in the cytosol. Stachyose fructohydrolase (EC 3.2.1.26), no gene assigned.
- H2O + Manninotriose → Galactose + Melibiose in the cytosol. rxn03838 (EC 3.2.1.22), no gene assigned.